A KEGG organism pathway
Organism: Pseudomonas yamanorum (Prokaryotes > Bacteria > other Gammaproteobacteria > Pseudomonas)
Genes are placed on KEGG's reference pathway by orthology. The organism may not use every step.

Genes:
  AK972_2706: Ku domain protein [K10979]
  AK972_2705: ATP-dependent DNA ligase clustered with Ku protein, LigD [K01971; EC 6.5.1.1]

This pathway is Non-homologous end-joining - Pseudomonas yamanorum.
KEGG pathway pym03450
Class: Genetic Information Processing > Replication and repair

Nonhomologous end joining (NHEJ) eliminates DNA double-strand breaks (DSBs) by direct ligation. NHEJ involves binding of the KU heterodimer to double-stranded DNA ends, recruitment of DNA-PKcs (MRX complex in yeast), processing of ends, and recruitment of the DNA ligase IV (LIG4)-XRCC4 complex, which brings about ligation. A recent study shows that bacteria accomplish NHEJ using just two proteins (Ku and DNA ligase), whereas eukaryotes require many factors. NHEJ repairs DSBs at all stages of the cell cycle, bringing about the ligation of two DNA DSBs without the need for sequence homology, and so is error-prone.
